One subsystem of EMBL GEMs Rickettsia typhi str Wilmington, a genome-scale metabolic model of Rickettsia typhi str Wilmington: 21 reactions and 12 genes.
The model file names no subsystems; reactions are grouped by the subsystem or pathway that their identifiers have in BiGG, VMH, KEGG or MetaCyc, so a group may be only a fragment of its pathway.

1. 3-deoxy -D-manno-octulosonic -acid 8-phosphate synthase, EC 2.5.1.55
   D-Arabinose 5-phosphate + H2O + Phosphoenolpyruvate => 3-Deoxy-D-manno-octulosonate 8-phosphate + Phosphate  (cytosol)
   Genes: WP_011190543.1

2. 3-deoxy-manno-octulosonate-8-phosphatase, EC 3.1.3.45
   H2O + 3-Deoxy-D-manno-octulosonate 8-phosphate => 3-Deoxy-D-manno-2-octulosonate + Phosphate  (cytosol)

3. 3-deoxy-manno-octulosonate cytidylyltransferase, EC 2.7.7.38
   CTP + 3-Deoxy-D-manno-2-octulosonate => CMP-3-deoxy-D-manno-octulosonate + Diphosphate  (cytosol)
   Genes: WP_011190831.1

4. 3-deoxy-D-manno-octulosonic acid transferase, EC 2.4.99.12
   CMP-3-deoxy-D-manno-octulosonate + 2,3,2'3'-Tetrakis(beta-hydroxymyristoyl)-D-glucosaminyl-1,6-beta-D-glucosamine 1,4'-bisphosphate => CMP + H+ + KDO-lipid IV(A)  (cytosol)
   Genes: WP_011190522.1

5. 3-deoxy-D-manno-octulosonic acid transferase, EC 2.4.99.13
   CMP-3-deoxy-D-manno-octulosonate + KDO-lipid IV(A) => CMP + H+ + KDO(2)-lipid IV(A)  (cytosol)
   Genes: WP_011190522.1

6. Endotoxin Synthesis (lauroyl transferase), EC 2.3.1.241
   Dodecanoyl-ACP (n-C12:0ACP) + KDO(2)-lipid IV(A) => Acyl carrier protein + KDO(2)-lipid IV(A) with laurate  (cytosol)

7. UDP-N-acetylglucosamine acyltransferase, EC 2.3.1.129
   (R)-3-Hydroxytetradecanoyl-[acyl-carrier protein] + UDP-N-acetyl-D-glucosamine <=> Acyl carrier protein + UDP-3-O-(3-hydroxytetradecanoyl)-N-acetylglucosamine  (cytosol)
   Genes: WP_011190483.1 or (WP_010886364.1 and WP_011190483.1)

8. UDP-3-O-acetylglucosamine deacetylase, EC 3.5.1.108
   H2O + UDP-3-O-(3-hydroxytetradecanoyl)-N-acetylglucosamine => Acetate + UDP-3-O-(3-hydroxytetradecanoyl)-D-glucosamine  (cytosol)
   Genes: WP_011190712.1

9. UDP-3-O-(3-hydroxymyristoyl)glucosamine acyltransferase, EC 2.3.1.191
   (R)-3-Hydroxytetradecanoyl-[acyl-carrier protein] + UDP-3-O-(3-hydroxytetradecanoyl)-D-glucosamine => Acyl carrier protein + H+ + UDP-2,3-bis(3-hydroxytetradecanoyl)glucosamine  (cytosol)
   Genes: WP_011190485.1

10. Lipid A disaccaride synthase, EC 2.4.1.182
   2,3-Bis(3-hydroxytetradecanoyl)-beta-D-glucosaminyl 1-phosphate + UDP-2,3-bis(3-hydroxytetradecanoyl)glucosamine => H+ + Lipid A Disaccharide + UDP  (cytosol)
   Genes: WP_011190775.1

11. Tetraacyldisaccharide 4'kinase, EC 2.7.1.130
   ATP + Lipid A Disaccharide => ADP + H+ + 2,3,2'3'-Tetrakis(beta-hydroxymyristoyl)-D-glucosaminyl-1,6-beta-D-glucosamine 1,4'-bisphosphate  (cytosol)
   Genes: WP_011191141.1

12. UDP-sugar hydrolase, EC 3.6.1.54
   H2O + UDP-2,3-bis(3-hydroxytetradecanoyl)glucosamine => 2 H+ + 2,3-Bis(3-hydroxytetradecanoyl)-beta-D-glucosaminyl 1-phosphate + UMP  (cytosol)

13. Endotoxin Synthesis (myristoyl transferase), EC 2.3.1.243
   KDO(2)-lipid IV(A) with laurate + Myristoyl-ACP (n-C14:0ACP) => Acyl carrier protein + KDO(2)-lipid (A)  (cytosol)

14. Lipid A transport via ABC system (periplasm)
   ATP [cytosol] + H2O [cytosol] + KDO(2)-lipid (A) [cytosol] => ADP [cytosol] + H+ [cytosol] + Phosphate [cytosol] + KDO(2)-lipid (A) [periplasm]
   Genes: WP_011190666.1 or WP_011190837.1

15. Phosphoethanolamine transferase (c-C16:1)
   KDO(2)-lipid (A) + Phosphatidylethanolamine (dihexadec-9enoyl, n-C16:1) => 1,2-Diacyl-sn-glycerol (dihexadec-9-enoyl, n-C16:1) + Phosphoethanolamine KDO(2)-lipid (A)  (periplasm)
   Genes: WP_011190784.1

16. Phosphoethanolamine lipid A transport via vector (periplasm to extracellular)
   Phosphoethanolamine KDO(2)-lipid (A) [periplasm] => Phosphoethanolamine KDO(2)-lipid (A) [extracellular space]

17. Phosphoethanolamine transferase (c-C16:1)
   KDO(2)-lipid (A) + Phosphatidylethanolamine (dioctadec-11-enoyl, n-C18:1) => 1,2-Diacyl-sn-glycerol (dioctadec-11-enoyl, n-C18:1) + Phosphoethanolamine KDO(2)-lipid (A)  (periplasm)
   Genes: WP_011190784.1

18. Endotoxin Synthesis (palmitoleoyl ACP)
   Cis-hexadec-9-enoyl-[acyl-carrier protein] (n-C16:1) + KDO(2)-lipid IV(A) => Acyl carrier protein + KDO(2)-lipid IV(A) with palmitoleoyl  (cytosol)

19. Endotoxin Synthesis (myristoyl transferase)
   KDO(2)-lipid IV(A) with palmitoleoyl + Myristoyl-ACP (n-C14:0ACP) => Acyl carrier protein + Cold adapted KDO(2)-lipid (A)  (cytosol)

20. Lipid (cold) A transport via ABC system (periplasm)
   ATP [cytosol] + H2O [cytosol] + Cold adapted KDO(2)-lipid (A) [cytosol] => ADP [cytosol] + H+ [cytosol] + Phosphate [cytosol] + Cold adapted KDO(2)-lipid (A) [periplasm]
   Genes: WP_011190666.1

21. Cold lipid A transport via vector (periplasm to extracellular)
   Cold adapted KDO(2)-lipid (A) [periplasm] => Cold adapted KDO(2)-lipid (A) [extracellular space]

Genes: WP_011190831.1, WP_011190543.1, WP_011190666.1, WP_011190837.1, WP_011190775.1, WP_011190522.1, WP_011190784.1, WP_011191141.1, WP_011190485.1, WP_011190483.1, WP_010886364.1, WP_011190712.1

Subsystem: Lipopolysaccharide Biosynthesis / Recycling